Organism: Nanchangia anserum. Proteins placed by automatic annotation (unreviewed entries).

Sub-pathway: CDP-diacylglycerol from sn-glycerol 3-phosphate
Step 3 of 3: phosphatidate cytidylyltransferase (EC 2.7.7.41). Genes: H8R10_01875 (A0A8I0G714)
  a 1,2-diacyl-sn-glycero-3-phosphate + CTP + H(+) = a CDP-1,2-diacyl-sn-glycerol + diphosphate [RHEA:16229]

Pathway: CDP-diacylglycerol biosynthesis (phospholipid metabolism) in Nanchangia anserum.
